coenzyme A biosynthesis I (prokaryotic)

Organism: Chromochloris zofingiensis
Source: CzofingiensisCyc enzyme list, placed on PMN pathways by enzyme name (computationally predicted pathway/genome database)

Identifier: COA-PWY
Synonyms: CoA biosynthesis
Pathway class: Coenzyme A Biosynthesis
Part of: superpathway of pantothenate and coenzymeA biosynthesis
Linked pathways: (R)-4'-phosphopantothenate -> phosphopantothenate biosynthesis I; 3'-dephospho-CoA -> citrate lyase activation
Evidence in the reference record: experimental

Summary (from the reference record of this pathway):
General background: Coenzyme A (CoA) is a cofactor of ubiquitous occurrence in plants, bacteria and animals needed in a large number of enzymatic reactions central to intermediary metabolism, including the oxidation of fatty acids, carbohydrates, and amino acids. Coenzyme A is the common acyl carrier in prokaryotic and eukaryotic cells required for a multitude of reactions for both biosynthetic and degradative pathways amongst others forming derivatives that are key intermediates in energy metabolism [PMID 16415216]. The biosynthesis of CoA is of equal importance with regard to its recognition as a target for antibacterial drug discovery and to the association of human neurodegenerative disorder with mutations in pantothenate kinase [PMID 15893380]. About the pathway: The biosynthesis of CoA is carried out from pantothenate in five enzymatic steps. All of the enzymes involved have been recently identified in Arabidopsis thaliana and the metabolic sequence confirmed in vitro by combining the recombinant enzymes [PMID 12860978]. Pantothenate kinase, the enzyme catalyzing the first step, phosphorylates 4'-phosphopantothenate to 4'-phosphopantothenate followed by the addition of cysteine resulting in the formation of (R)-4'-phospho-N-pantothenoylcysteine (PPC). PPC is decarboxylated in the next reaction to 4'-phosphopantetheine and then in two successive reactions converted to CoA by the enzymatic action of 4'-phosphopantetheine adenylyltransferase and dephospho-CoA kinase [PMID 12860978] [PMID 12614618]. The reactions in the biosynthetic route towards CoA parallel the reaction sequence obtained in bacteria but differ regarding the functionality of the involved enzymes. In plants every step is catalyzed by single monofunctional enzymes, whereas in bacteria and mammals bifunctional enzymes are employed [PMID 16415216].

Reaction steps:
1. (R)-4'-phosphopantothenate + L-cysteine + CTP => (R)-4'-phosphopantothenoyl-L-cysteine + diphosphate + CMP + H+ (EC 6.3.2.5; P-PANTOCYSLIG-RXN)
   enzyme: phosphopantothenoylcysteine synthetase, encoded by Cz03g39180
2. H+ + (R)-4'-phosphopantothenoyl-L-cysteine => 4'-phosphopantetheine + CO2 (EC 4.1.1.36; P-PANTOCYSDECARB-RXN)
   enzyme: 4'-phosphopantothenoylcysteine decarboxylase, encoded by Cz12g11050
3. H+ + 4'-phosphopantetheine + ATP => 3'-dephospho-CoA + diphosphate (EC 2.7.7.3; PANTEPADENYLYLTRAN-RXN)
   enzyme: pantetheine-phosphate adenylyltransferase, encoded by Cz05g31100
4. 3'-dephospho-CoA + ATP => coenzyme A + ADP + H+ (EC 2.7.1.24; DEPHOSPHOCOAKIN-RXN)
   enzyme: dephospho-CoA kinase, encoded by Cz19g06180, Cz15g15130, Cz06g28110

Genes (6): Cz03g39180, Cz12g11050, Cz05g31100, Cz19g06180, Cz15g15130, Cz06g28110
